L-proline degradation into L-glutamate in Ignatzschineria indica

Class: Amino-acid degradation. Proteins placed by automatic annotation (unreviewed entries).

Sub-pathway: L-glutamate from L-proline
Step 2 of 2: L-glutamate gamma-semialdehyde dehydrogenase (EC 1.2.1.88); proline dehydrogenase (EC 1.5.5.2). Genes: DC082_01800 (A0A2U2AM53)
  L-glutamate 5-semialdehyde + NAD(+) + H2O = L-glutamate + NADH + 2 H(+) [RHEA:30235]
  L-proline + a quinone = (S)-1-pyrroline-5-carboxylate + a quinol + H(+) [RHEA:23784]
